DTTP biosynthesis in Frisingicoccus caecimuris

Class: Pyrimidine metabolism. Proteins placed by automatic annotation (unreviewed entries).

Member: thymidylate synthase (EC 2.1.1.45). Genes: thyA (EV212_103252, A0A4R2LJP6)
  dUMP + (6R)-5,10-methylene-5,6,7,8-tetrahydrofolate = 7,8-dihydrofolate + dTMP [RHEA:12104]
